Isopentenyl diphosphate biosynthesis via DXP pathway in Halomonas nitroreducens

Class: Isoprenoid biosynthesis. Proteins placed by automatic annotation (unreviewed entries).

Sub-pathway: isopentenyl diphosphate from 1-deoxy-D-xylulose 5-phosphate
Step 1 of 6: 1-deoxy-D-xylulose-5-phosphate reductoisomerase (EC 1.1.1.267). Genes: dxr (EKG36_10820, A0A3S0R1F9)
  2-C-methyl-D-erythritol 4-phosphate + NADP(+) = 1-deoxy-D-xylulose 5-phosphate + NADPH + H(+) [RHEA:13717]
Step 2 of 6: 2-C-methyl-D-erythritol 4-phosphate cytidylyltransferase (EC 2.7.7.60). Genes: ispD (EKG36_01455, A0A3S0K6I1)
  2-C-methyl-D-erythritol 4-phosphate + CTP + H(+) = 4-CDP-2-C-methyl-D-erythritol + diphosphate [RHEA:13429]
Step 3 of 6: 4-(cytidine 5'-diphospho)-2-C-methyl-D-erythritol kinase (EC 2.7.1.148). Genes: ispE (EKG36_12130, A0A3S0JVJ9)
  4-CDP-2-C-methyl-D-erythritol + ATP = 4-CDP-2-C-methyl-D-erythritol 2-phosphate + ADP + H(+) [RHEA:18437]
Step 4 of 6: 2-C-methyl-D-erythritol 2,4-cyclodiphosphate synthase (EC 4.6.1.12). Genes: ispF (EKG36_01460, A0A431V9A2)
  4-CDP-2-C-methyl-D-erythritol 2-phosphate = 2-C-methyl-D-erythritol 2,4-cyclic diphosphate + CMP [RHEA:23864]
Step 5 of 6: (E)-4-hydroxy-3-methylbut-2-enyl-diphosphate synthase (flavodoxin) (EC 1.17.7.3). Genes: ispG (EKG36_13395, A0A431V1I0)
  (2E)-4-hydroxy-3-methylbut-2-enyl diphosphate + oxidized [flavodoxin] + H2O + 2 H(+) = 2-C-methyl-D-erythritol 2,4-cyclic diphosphate + reduced [flavodoxin] [RHEA:43604]
Step 6 of 6: 4-hydroxy-3-methylbut-2-enyl diphosphate reductase (EC 1.17.7.4). Genes: ispH (EKG36_13770, A0A3S0HRB1)
  isopentenyl diphosphate + 2 oxidized [2Fe-2S]-[ferredoxin] + H2O = (2E)-4-hydroxy-3-methylbut-2-enyl diphosphate + 2 reduced [2Fe-2S]-[ferredoxin] + 2 H(+) [RHEA:24488]
  dimethylallyl diphosphate + 2 oxidized [2Fe-2S]-[ferredoxin] + H2O = (2E)-4-hydroxy-3-methylbut-2-enyl diphosphate + 2 reduced [2Fe-2S]-[ferredoxin] + 2 H(+) [RHEA:24825]
